MapMan bin: Nutrient uptake > nitrogen assimilation > systemic nitrogen signalling > CEP-receptor kinase (CEPR)
Species: Panicum hallii
Database: MapMan bin assignment (PLAZA 5.0)
Identifier: 25.1.1.2
Parent bin: Nutrient uptake > nitrogen assimilation > systemic nitrogen signalling

Genes assigned to this bin (3):
- Pahal.5G070400
- Pahal.8G075900
- Pahal.3G509200
